# Purine metabolism - Candidatus Westeberhardia cardiocondylae
KEGG pathway wca00230
Organism: Candidatus Westeberhardia cardiocondylae (Prokaryotes > Bacteria > Enterobacteria > Westeberhardia)
Genes are placed on KEGG's reference pathway by orthology. The organism may not use every step.
Only part of this genome's gene assignments is listed here.
Class: Metabolism > Nucleotide metabolism

Guanine ribonucleotide biosynthesis, IMP => GDP,GTP (module M00050, partly present):
1. IMP => Xanthosine 5'-phosphate. IMP + NAD+ + H2O <=> Xanthosine 5'-phosphate + NADH + H+ (R01130, EC 1.1.1.205). Catalysed by IMP dehydrogenase: guaB (WEOB_136).
2. Xanthosine 5'-phosphate => GMP. ATP + Xanthosine 5'-phosphate + Ammonia <=> AMP + Diphosphate + GMP (R01230, EC 6.3.5.2). Catalysed by GMP synthase (glutamine-hydrolysing): guaA (WEOB_135). Alternatively: ATP + Xanthosine 5'-phosphate + L-Glutamine + H2O <=> AMP + Diphosphate + GMP + L-Glutamate (R01231, EC 6.3.5.2). Catalysed by GMP synthase (glutamine-hydrolysing): guaA.
3. GMP <=> GDP. ATP + GMP <=> ADP + GDP (R00332, EC 2.7.4.8). Catalysed by guanylate kinase: gmk (WEOB_134).
4. GDP <=> GTP. Reaction R00330.

Further reactions:
D-Ribose 5-phosphate => 5-Phospho-alpha-D-ribose 1-diphosphate. ATP + D-Ribose 5-phosphate <=> AMP + 5-Phospho-alpha-D-ribose 1-diphosphate (R01049, EC 2.7.6.1). Catalysed by ribose-phosphate pyrophosphokinase: prs (WEOB_300).
Hypoxanthine => IMP. IMP + Diphosphate <=> Hypoxanthine + 5-Phospho-alpha-D-ribose 1-diphosphate (R01132, EC 2.4.2.8). Catalysed by hypoxanthine phosphoribosyltransferase: hpt (WEOB_144).
Xanthine => Xanthosine 5'-phosphate. Xanthosine 5'-phosphate + Diphosphate <=> Xanthine + 5-Phospho-alpha-D-ribose 1-diphosphate (R02142, EC 2.4.2.8). Catalysed by hypoxanthine phosphoribosyltransferase: hpt.
ADP => dADP. dADP + Thioredoxin disulfide + H2O <=> Thioredoxin + ADP (R02017, EC 1.17.4.1). Catalysed by ribonucleoside-diphosphate reductase alpha chain: nrdA (WEOB_404); ribonucleoside-diphosphate reductase beta chain: nrdB (WEOB_403).
Guanine => GMP. GMP + Diphosphate <=> Guanine + 5-Phospho-alpha-D-ribose 1-diphosphate (R01229, EC 2.4.2.8). Catalysed by hypoxanthine phosphoribosyltransferase: hpt.
GDP => dGDP. dGDP + Thioredoxin disulfide + H2O <=> GDP + Thioredoxin (R02019, EC 1.17.4.1). Catalysed by ribonucleoside-diphosphate reductase alpha chain: nrdA; ribonucleoside-diphosphate reductase beta chain: nrdB.
dGMP <=> dGDP. ATP + dGMP <=> ADP + dGDP (R02090, EC 2.7.4.8). Catalysed by guanylate kinase: gmk.
dZMP => dZDP. dZMP + ATP <=> dZDP + ADP (R12852, EC 2.7.4.8). Catalysed by guanylate kinase: gmk.
ADP-ribose => D-Ribose 5-phosphate. ADP-ribose + H2O <=> AMP + D-Ribose 5-phosphate (R01054, EC 3.6.1.-). Catalysed by ADP compounds hydrolase: nudE (WEOB_064).

Modules complete in this genome:
PRPP biosynthesis, ribose-5P => PRPP (M00005)
